A KEGG organism pathway
Organism: Penaeus vannamei (Pacific white shrimp) (Eukaryotes > Animals > other Arthropods > Crustaceans)
Projected from a reference pathway through KEGG orthologs, so not all of it need apply to this organism.

Interactions and regulation (reference wiring, genes placed by orthology)
- Key: -> activation, -| inhibition, => induced expression, =| repressed expression, --- binding, -+- dissociation, ..> indirect effect, -/- lost interaction, ... state change.
- Rab5 --- Pi3K59F
- the complex of Dhc64C group (Dhc64C, btv, Dlic, 113822999 [DYNC1I]) + Rab7 --- the complex of 113800499 [TUBA] group (113800499 [TUBA], 113800820 [TUBA], 113803515 [TUBA], 113807080 [TUBA], 113812727 [TUBA], 113813376 [TUBA], 113815189 [TUBA], 113816410 [TUBA], 113816906 [TUBA], 113816907 [TUBA], 113825593 [TUBA], 113827788 [TUBA], 113827940 [TUBA], 113828297 [TUBA], 113829550 [TUBA]) + 113806076 [TUBB] group (113806076 [TUBB], 113816095 [TUBB], 113818224 [TUBB], 113820001 [TUBB], 113822630 [TUBB], 113824407 [TUBB], 113826673 [TUBB], 113826677 [TUBB])
- 113800499 [TUBA] group --- 113806076 [TUBB] group

Genes
- 113817045: syntaxin-7 isoform X1 [K08488]
- 113803353: actin-3, muscle-specific [K05692]
- 113803357: actin-3, muscle-specific-like [K05692]
- 113803358: actin-3, muscle-specific [K05692]
- 113807592: actin-2, muscle-specific [K05692]
- 113807593: actin-2 [K05692]
- 113808947: actin, cytoplasmic A3a-like [K05692]
- 113811028: actin-2, muscle-specific [K05692]
- 113811029: actin-3, muscle-specific [K05692]
- 113813020: actin, cytoplasmic 1 [K05692]
- 113813021: actin, cytoplasmic A3a [K05692]
- 113813026: actin-5C [K05692]
- 113813111: actin-2, muscle-specific [K05692]
- 113813123: actin, muscle [K05692]
- 113813130: actin, muscle [K05692]
- 113813140: actin, muscle [K05692]
- 113813151: actin-5, muscle-specific [K05692]
- 113813172: actin-2, muscle-specific [K05692]
- 113813180: actin-2, muscle-specific-like [K05692]
- 113813191: actin, muscle [K05692]
- 113815114: actin, muscle [K05692]
- 113815115: actin-2, muscle-specific [K05692]
- 113815116: actin-3, muscle-specific [K05692]
- 113815117: actin, muscle-like [K05692]
- 113815118: actin, muscle [K05692]
- 113815119: actin, muscle [K05692]
- 113815120: actin, muscle [K05692]
- 113815121: actin, muscle isoform X2 [K05692]
- 113815123: actin-3, muscle-specific [K05692]
- 113815124: actin, muscle [K05692]
- 113815125: actin-3, muscle-specific [K05692]
- 113815126: actin-57B [K05692]
- 113815127: actin, muscle [K05692]
- 113815128: actin-57B-like [K05692]
- 113815129: actin-2, muscle-specific [K05692]
- 113815131: actin-5, muscle-specific-like [K05692]
- 113815132: actin, muscle [K05692]
- 113815133: actin, muscle [K05692]
- 113815135: actin, muscle-type A2 [K05692]
- 113815136: actin-2, muscle-specific [K05692]
- 113815137: actin, muscle [K05692]
- 113815141: actin, alpha skeletal muscle-like [K05692]
- 113815143: actin-2, muscle-specific-like [K05692]
- 113815145: actin, alpha skeletal muscle-like [K05692]
- 113815146: actin, alpha skeletal muscle [K05692]
- 113815147: actin, alpha skeletal muscle [K05692]
- 113815148: actin-2, muscle-specific-like [K05692]
- 113815149: actin, alpha cardiac muscle 2 [K05692]
- 113815150: actin-2, muscle-specific [K05692]
- 113815153: actin-2, muscle-specific-like [K05692]
- 113815154: actin-2, muscle-specific-like [K05692]
- 113815155: actin-2, muscle-specific [K05692]
- 113815156: actin-2, muscle-specific [K05692]
- 113815157: actin-2, muscle-specific [K05692]
- 113816161: actin-3, muscle-specific [K05692]
- 113818739: actin-3, muscle-specific [K05692]
- 113819236: actin-57B [K05692]
- 113819243: actin-2, muscle-specific [K05692]
- 113819245: actin-2, muscle-specific [K05692]
- 113819250: actin-2, muscle-specific-like [K05692]
- 113819251: actin-2, muscle-specific-like [K05692]
- 113819252: actin-2, muscle-specific [K05692]
- 113819253: actin, muscle-like [K05692]
- 113819257: actin-2, muscle-specific [K05692]
- 113819261: actin, muscle-like [K05692]
- 113819271: actin, muscle [K05692]
- 113828166: actin-3, muscle-specific [K05692]
- 138859165: actin, muscle-like [K05692]
- 138859789: actin, alpha cardiac muscle 2-like [K05692]
- 138859790: actin-2, muscle-specific-like [K05692]
- 138859793: actin, muscle-like [K05692]
- 138859800: actin, muscle-like [K05692]
- 138862983: dynamin-like [K01528; EC 3.6.5.5]
- Syx18 (113816730): syntaxin-18 [K08492]
- 113825610: vesicle-trafficking protein SEC22b-B [K08517]
- Pi3K92E (113812601): phosphatidylinositol 4,5-bisphosphate 3-kinase catalytic subunit delta isoform isoform X1 [K00922; EC 2.7.1.153]
- 113818252: LOW QUALITY PROTEIN: phosphatidylinositol 4,5-bisphosphate 3-kinase catalytic subunit alpha isoform [K00922; EC 2.7.1.153]
- Pi3K21B (113810630): phosphatidylinositol 3-kinase regulatory subunit alpha isoform X1 [K02649]
- Gapvd1 (113816551): GTPase-activating protein and VPS9 domain-containing protein 1 isoform X1 [K27566]
- Rabex-5 (113822947): rab5 GDP/GTP exchange factor isoform X1 [K20131]
- Rab5 (113824221): ras-related protein Rab-5B-like [K07888]
- Pi3K59F (113808559): phosphatidylinositol 3-kinase catalytic subunit type 3 [K00914; EC 2.7.1.137]
- 113807550: hepatocyte growth factor-regulated tyrosine kinase substrate [K12182]
- 113801067: V-type proton ATPase catalytic subunit A [K02145; EC 7.1.2.2]
- Vha55 (113821152): V-type proton ATPase subunit B isoform X1 [K02147]
- Vha44 (113828445): V-type proton ATPase subunit C [K02148]
- 113809213: V-type proton ATPase subunit D [K02149]
- Vha14-1 (113810598): V-type proton ATPase subunit F [K02151]
- Vha13 (113813311): V-type proton ATPase subunit G [K02152]
- 113814912: uncharacterized protein [K02153]
- 138860202: V-type proton ATPase subunit e 2-like [K02153]
- 113810956: V-type proton ATPase 116 kDa subunit a 1 isoform X1 [K02154]
- 113821387: V-type proton ATPase 116 kDa subunit a 1 isoform X1 [K02154]
- VhaAC39-1 (113814572): V-type proton ATPase subunit d 1 [K02146]
- VhaSFD (113803489): V-type proton ATPase subunit H [K02144]
- 113814946: V-type proton ATPase 16 kDa proteolipid subunit c [K02155]
- 113821104: V-type proton ATPase 16 kDa proteolipid subunit c [K02155]
- 113826027: V-type proton ATPase 21 kDa proteolipid subunit c'' [K03661]
- 113820067: V-type proton ATPase subunit S1 [K03662]
- Mon1 (113822461): vacuolar fusion protein MON1 homolog [K20195]
- Ccz1 (113804386): vacuolar fusion protein CCZ1 homolog isoform X1 [K27045]
- Rab7 (113815498): ras-related protein Rab-7a [K07897; EC 3.6.5.2]
- 113823985: oxysterol-binding protein-related protein 1 isoform X1 [K20174]
- Dhc64C (113802640): dynein heavy chain, cytoplasmic isoform X1 [K10413]
- btv (113824019): cytoplasmic dynein 2 heavy chain 1 isoform X1 [K10414]
- 113822999: cytoplasmic dynein 1 intermediate chain isoform X49 [K10415]
- Dlic (113804451): cytoplasmic dynein 1 light intermediate chain 2 isoform X1 [K10416]
- 113804407: cytoplasmic dynein 2 light intermediate chain 1 isoform X1 [K10417]
- 113822791: dynein light chain 1, cytoplasmic isoform X1 [K10418]
- Dlc90F (113807654): dynein light chain Tctex-type 1 [K10420]
- DCTN1-p150 (113827722): dynactin subunit 1 isoform X17 [K04648]
- DCTN2-p50 (113829391): dynactin subunit 2 [K10424]
- DCTN3-p24 (113803217): dynactin subunit 3 [K10425]
- DCTN4-p62 (113806547): dynactin subunit 4 [K10426]
- 113823556: dynactin subunit 5-like [K10427]
- 113823575: dynactin subunit 5 [K10427]
- DCTN6-p27 (113807484): dynactin subunit 6 [K10428]
- Arp1 (113824904): alpha-centractin [K16575]
- Arp10 (113824577): actin-related protein 10 [K16576]
- 113800499: tubulin alpha-1C chain-like isoform X1 [K07374]
- 113800820: tubulin alpha-2 chain isoform X1 [K07374]
- 113803515: tubulin alpha-3 chain-like [K07374]
- 113807080: tubulin alpha-1 chain [K07374]
- 113812727: tubulin alpha-1A chain [K07374]
- 113813376: tubulin alpha-1A chain [K07374]
- 113815189: tubulin alpha-1 chain [K07374]
- 113816410: tubulin alpha-1D chain isoform X2 [K07374]
- 113816906: tubulin alpha-3 chain-like [K07374]
- 113816907: tubulin alpha-1 chain-like isoform X1 [K07374]
- 113825593: tubulin alpha-2/alpha-4 chain [K07374]
- 113827788: tubulin alpha-3 chain [K07374]
- 113827940: tubulin alpha chain [K07374]
- 113828297: tubulin alpha-1 chain [K07374]
- 113829550: tubulin alpha chain [K07374]
- 113806076: tubulin beta-1 chain [K07375]
- 113816095: tubulin beta-1 chain [K07375]
- 113818224: tubulin beta-4A chain-like [K07375]
- 113820001: tubulin beta-4B chain [K07375]
- 113822630: tubulin beta-2 chain [K07375]
- 113824407: tubulin beta-4B chain isoform X1 [K07375]
- 113826673: tubulin beta-4B chain [K07375]
- 113826677: tubulin beta-4B chain isoform X1 [K07375]
- 113813712: vam6/Vps39-like protein [K20183]
- Vps11 (113817798): vacuolar protein sorting-associated protein 11 homolog isoform X1 [K20179]
- lt (113821166): vacuolar protein sorting-associated protein 41 homolog isoform X1 [K20184]
- Vps16A (113827360): vacuolar protein sorting-associated protein 16 homolog [K20180]
- dor (138859067): vacuolar protein sorting-associated protein 18 homolog [K20181]
- car (113823537): vacuolar protein sorting-associated protein 33A [K20182]
- 113808348: macrosialin [K06528]
- fab1 (113818996): 1-phosphatidylinositol 3-phosphate 5-kinase isoform X1 [K00921; EC 2.7.1.150]
- 113809085: cation-dependent mannose-6-phosphate receptor [K10089]
- 113822116: cation-dependent mannose-6-phosphate receptor [K10089]
- Nos (113823177): nitric oxide synthase-like protein [K13240; EC 1.14.13.39]
- 113828626: nitric oxide synthase, salivary gland-like [K13240; EC 1.14.13.39]
- 113808797: procathepsin L [K01365; EC 3.4.22.15]
- 113808808: procathepsin L-like [K01365; EC 3.4.22.15]
- 113808810: procathepsin L [K01365; EC 3.4.22.15]
- 113825585: cathepsin L-like peptidase [K01365; EC 3.4.22.15]
- 113812323: lysosomal aspartic protease [K01379; EC 3.4.23.5]
- 113825367: cathepsin D-like [K01379; EC 3.4.23.5]
- 113827169: lysosomal aspartic protease [K01379; EC 3.4.23.5]
- 138861365: lysosomal aspartic protease-like [K01379; EC 3.4.23.5]
- 113809516: protein transport protein Sec61 subunit alpha [K10956]
- 113823952: protein transport protein Sec61 subunit alpha-like 1 [K10956]
- 138860353: protein transport protein Sec61 subunit alpha-like 1 [K10956]
- Sec61beta (113809401): protein transport protein Sec61 subunit beta [K09481]
- Calr (113823527): calreticulin [K08057]
- Cnx99A (113804062): calnexin [K08054]
- 113808095: perlucin [K03991]
- 113804348: integrin beta-PS isoform X1 [K05719]
- 113819144: integrin beta-PS-like [K05719]
- 113830322: integrin beta-PS isoform X1 [K05719]
- 113803247: cartilage oligomeric matrix protein-like [K04659]
- 113813765: cartilage oligomeric matrix protein-like isoform X1 [K04659]
- Tsp (113823118): cartilage oligomeric matrix protein isoform X1 [K04659]
- 113823139: thrombospondin-1-like [K04659]
- 113824160: cartilage oligomeric matrix protein [K04659]
- 113824179: cartilage oligomeric matrix protein-like [K04659]
- 113825377: cartilage oligomeric matrix protein isoform X3 [K04659]
- 113830308: cartilage oligomeric matrix protein [K04659]
- 113811220: ras-related C3 botulinum toxin substrate 1 [K04392]
- Rubicon (113808258): run domain Beclin-1-interacting and cysteine-rich domain-containing protein isoform X1 [K19330]
- Atg6 (113809706): beclin-1-like protein [K08334]
- Uvrag (113818295): UV radiation resistance-associated gene protein [K21249]
- Vps15 (113830115): phosphoinositide 3-kinase regulatory subunit 4 [K08333; EC 2.7.11.1]
- 113811689: gamma-aminobutyric acid receptor-associated protein [K08341]
- 113825694: microtubule-associated proteins 1A/1B light chain 3A [K10435]
- 138859707: microtubule-associated proteins 1A/1B light chain 3C-like isoform X1 [K10435]
- Atg4a (113817730): cysteine protease ATG4B isoform X1 [K08342; EC 3.4.22.-]
- Atg5 (113805819): autophagy protein 5 [K08339]
- Atg12 (113812019): ubiquitin-like protein ATG12 [K08336]
- Atg16 (113819291): autophagy-related protein 16 [K17890]
- Atg7 (113818933): ubiquitin-like modifier-activating enzyme ATG7 isoform X1 [K08337]
- Atg3 (113807562): ubiquitin-like-conjugating enzyme ATG3 [K08343]
- 113829827: ras-related protein Rab-27A [K07885]
- 113815807: vesicle-associated membrane protein 3 [K13504]
- nSyb (113824804): vesicle-associated membrane protein 2 isoform X1 [K13504]
- Vamp7 (113815505): vesicle-associated membrane protein 7 [K08515]
- 113817343: voltage-gated hydrogen channel 1 [K22644]
- 113823192: voltage-gated hydrogen channel 1 [K22644]
- 113802295: lysozyme C [K13915; EC 3.2.1.17]
- 113802306: lysozyme C [K13915; EC 3.2.1.17]
- 113803354: CD63 antigen [K06497]
- 113812061: tetraspanin-3 [K06497]
- 113809023: crustacyanin-A2 subunit [K21129]
- 113804005: ryncolin-1 [K10104]
- 113810094: microfibril-associated glycoprotein 4-like [K10104]
- 113810799: microfibril-associated glycoprotein 4 isoform X2 [K10104]
- 113812873: ficolin-2 [K10104]
- 113820788: ryncolin-1 [K10104]
- 113824943: techylectin-5A [K10104]
- 138860764: ryncolin-1-like [K10104]
- 138863314: techylectin-5B-like [K10104]
- 138865360: techylectin-5A-like [K10104]
- 113804788: aminopeptidase N [K11140; EC 3.4.11.2]
- 113804789: aminopeptidase N [K11140; EC 3.4.11.2]
- 113804803: aminopeptidase N-like [K11140; EC 3.4.11.2]
- 113804819: aminopeptidase N-like [K11140; EC 3.4.11.2]
- 113804821: aminopeptidase N [K11140; EC 3.4.11.2]
- 113804822: aminopeptidase N isoform X2 [K11140; EC 3.4.11.2]
- 113804828: aminopeptidase N [K11140; EC 3.4.11.2]
- 113811418: aminopeptidase N [K11140; EC 3.4.11.2]
- 113811419: aminopeptidase N isoform X1 [K11140; EC 3.4.11.2]
- 113815275: aminopeptidase N-like [K11140; EC 3.4.11.2]
- 113815302: aminopeptidase N-like [K11140; EC 3.4.11.2]
- 113817626: aminopeptidase N isoform X1 [K11140; EC 3.4.11.2]
- 113817632: aminopeptidase N [K11140; EC 3.4.11.2]
- 113817633: aminopeptidase N-like [K11140; EC 3.4.11.2]
- 113823539: aminopeptidase N isoform X1 [K11140; EC 3.4.11.2]
- 113803202: LOW QUALITY PROTEIN: alkaline phosphatase [K01077; EC 3.1.3.1]
- 113805774: alkaline phosphatase isoform X1 [K01077; EC 3.1.3.1]
- 113808552: alkaline phosphatase, tissue-nonspecific isozyme [K01077; EC 3.1.3.1]
- 113808761: alkaline phosphatase [K01077; EC 3.1.3.1]
- 113812874: alkaline phosphatase isoform X3 [K01077; EC 3.1.3.1]
- 113814091: alkaline phosphatase [K01077; EC 3.1.3.1]
- 113814759: alkaline phosphatase-like [K01077; EC 3.1.3.1]
- 113817521: alkaline phosphatase-like isoform X1 [K01077; EC 3.1.3.1]
- 138863794: alkaline phosphatase-like [K01077; EC 3.1.3.1]

This pathway is Phagosome - Penaeus vannamei (Pacific white shrimp).
KEGG pathway pvm04145
Class: Cellular Processes > Transport and catabolism
